ecYeastGEM_batch (ecModels, model): Reactions with no subsystem (part 20 of 21)
Organism: Saccharomyces cerevisiae S288C
4361 reactions and 1138 genes.

4038. 1-phosphatidyl-1D-myo-inositol 3,5-bisphosphate (1-16:0, 2-18:1) transport, vacuolar membrane-cytoplasm (reversible)
   1-phosphatidyl-1D-myo-inositol 3,5-bisphosphate (1-16:0, 2-18:1) [cytoplasm] -> 1-phosphatidyl-1D-myo-inositol 3,5-bisphosphate (1-16:0, 2-18:1) [vacuolar membrane]

4039. 1-phosphatidyl-1D-myo-inositol 3,5-bisphosphate (1-16:0, 2-18:1) transport, vacuolar membrane-cell envelope
   1-phosphatidyl-1D-myo-inositol 3,5-bisphosphate (1-16:0, 2-18:1) [vacuolar membrane] -> 1-phosphatidyl-1D-myo-inositol 3,5-bisphosphate (1-16:0, 2-18:1) [cell envelope]

4040. 1-phosphatidyl-1D-myo-inositol 3,5-bisphosphate (1-16:0, 2-18:1) transport, vacuolar membrane-cell envelope (reversible)
   1-phosphatidyl-1D-myo-inositol 3,5-bisphosphate (1-16:0, 2-18:1) [cell envelope] -> 1-phosphatidyl-1D-myo-inositol 3,5-bisphosphate (1-16:0, 2-18:1) [vacuolar membrane]

4041. 1-phosphatidyl-1D-myo-inositol 3,5-bisphosphate (1-16:1, 2-18:1) transport, vacuolar membrane-cytoplasm
   1-phosphatidyl-1D-myo-inositol 3,5-bisphosphate (1-16:1, 2-18:1) [vacuolar membrane] -> 1-phosphatidyl-1D-myo-inositol 3,5-bisphosphate (1-16:1, 2-18:1) [cytoplasm]

4042. 1-phosphatidyl-1D-myo-inositol 3,5-bisphosphate (1-16:1, 2-18:1) transport, vacuolar membrane-cytoplasm (reversible)
   1-phosphatidyl-1D-myo-inositol 3,5-bisphosphate (1-16:1, 2-18:1) [cytoplasm] -> 1-phosphatidyl-1D-myo-inositol 3,5-bisphosphate (1-16:1, 2-18:1) [vacuolar membrane]

4043. 1-phosphatidyl-1D-myo-inositol 3,5-bisphosphate (1-16:1, 2-18:1) transport, vacuolar membrane-cell envelope
   1-phosphatidyl-1D-myo-inositol 3,5-bisphosphate (1-16:1, 2-18:1) [vacuolar membrane] -> 1-phosphatidyl-1D-myo-inositol 3,5-bisphosphate (1-16:1, 2-18:1) [cell envelope]

4044. 1-phosphatidyl-1D-myo-inositol 3,5-bisphosphate (1-16:1, 2-18:1) transport, vacuolar membrane-cell envelope (reversible)
   1-phosphatidyl-1D-myo-inositol 3,5-bisphosphate (1-16:1, 2-18:1) [cell envelope] -> 1-phosphatidyl-1D-myo-inositol 3,5-bisphosphate (1-16:1, 2-18:1) [vacuolar membrane]

4045. 1-phosphatidyl-1D-myo-inositol 3,5-bisphosphate (1-18:0, 2-18:1) transport, vacuolar membrane-cytoplasm
   1-phosphatidyl-1D-myo-inositol 3,5-bisphosphate (1-18:0, 2-18:1) [vacuolar membrane] -> 1-phosphatidyl-1D-myo-inositol 3,5-bisphosphate (1-18:0, 2-18:1) [cytoplasm]

4046. 1-phosphatidyl-1D-myo-inositol 3,5-bisphosphate (1-18:0, 2-18:1) transport, vacuolar membrane-cytoplasm (reversible)
   1-phosphatidyl-1D-myo-inositol 3,5-bisphosphate (1-18:0, 2-18:1) [cytoplasm] -> 1-phosphatidyl-1D-myo-inositol 3,5-bisphosphate (1-18:0, 2-18:1) [vacuolar membrane]

4047. 1-phosphatidyl-1D-myo-inositol 3,5-bisphosphate (1-18:0, 2-18:1) transport, vacuolar membrane-cell envelope
   1-phosphatidyl-1D-myo-inositol 3,5-bisphosphate (1-18:0, 2-18:1) [vacuolar membrane] -> 1-phosphatidyl-1D-myo-inositol 3,5-bisphosphate (1-18:0, 2-18:1) [cell envelope]

4048. 1-phosphatidyl-1D-myo-inositol 3,5-bisphosphate (1-18:0, 2-18:1) transport, vacuolar membrane-cell envelope (reversible)
   1-phosphatidyl-1D-myo-inositol 3,5-bisphosphate (1-18:0, 2-18:1) [cell envelope] -> 1-phosphatidyl-1D-myo-inositol 3,5-bisphosphate (1-18:0, 2-18:1) [vacuolar membrane]

4049. 1-phosphatidyl-1D-myo-inositol 3,5-bisphosphate (1-18:1, 2-18:1) transport, vacuolar membrane-cytoplasm
   1-phosphatidyl-1D-myo-inositol 3,5-bisphosphate (1-18:1, 2-18:1) [vacuolar membrane] -> 1-phosphatidyl-1D-myo-inositol 3,5-bisphosphate (1-18:1, 2-18:1) [cytoplasm]

4050. 1-phosphatidyl-1D-myo-inositol 3,5-bisphosphate (1-18:1, 2-18:1) transport, vacuolar membrane-cytoplasm (reversible)
   1-phosphatidyl-1D-myo-inositol 3,5-bisphosphate (1-18:1, 2-18:1) [cytoplasm] -> 1-phosphatidyl-1D-myo-inositol 3,5-bisphosphate (1-18:1, 2-18:1) [vacuolar membrane]

4051. 1-phosphatidyl-1D-myo-inositol 3,5-bisphosphate (1-18:1, 2-18:1) transport, vacuolar membrane-cell envelope
   1-phosphatidyl-1D-myo-inositol 3,5-bisphosphate (1-18:1, 2-18:1) [vacuolar membrane] -> 1-phosphatidyl-1D-myo-inositol 3,5-bisphosphate (1-18:1, 2-18:1) [cell envelope]

4052. 1-phosphatidyl-1D-myo-inositol 3,5-bisphosphate (1-18:1, 2-18:1) transport, vacuolar membrane-cell envelope (reversible)
   1-phosphatidyl-1D-myo-inositol 3,5-bisphosphate (1-18:1, 2-18:1) [cell envelope] -> 1-phosphatidyl-1D-myo-inositol 3,5-bisphosphate (1-18:1, 2-18:1) [vacuolar membrane]

4053. TAG (1-16:0, 2-16:1, 3-16:0) transport, ER membrane-lipid particle
   triglyceride (1-16:0, 2-16:1, 3-16:0) [endoplasmic reticulum membrane] -> triglyceride (1-16:0, 2-16:1, 3-16:0) [lipid particle]

4054. TAG (1-16:0, 2-16:1, 3-16:0) transport, ER membrane-lipid particle (reversible)
   triglyceride (1-16:0, 2-16:1, 3-16:0) [lipid particle] -> triglyceride (1-16:0, 2-16:1, 3-16:0) [endoplasmic reticulum membrane]

4055. TAG (1-16:0, 2-16:1, 3-16:1) transport, ER membrane-lipid particle
   triglyceride (1-16:0, 2-16:1, 3-16:1) [endoplasmic reticulum membrane] -> triglyceride (1-16:0, 2-16:1, 3-16:1) [lipid particle]

4056. TAG (1-16:0, 2-16:1, 3-16:1) transport, ER membrane-lipid particle (reversible)
   triglyceride (1-16:0, 2-16:1, 3-16:1) [lipid particle] -> triglyceride (1-16:0, 2-16:1, 3-16:1) [endoplasmic reticulum membrane]

4057. TAG (1-16:0, 2-16:1, 3-18:0) transport, ER membrane-lipid particle
   triglyceride (1-16:0, 2-16:1, 3-18:0) [endoplasmic reticulum membrane] -> triglyceride (1-16:0, 2-16:1, 3-18:0) [lipid particle]

4058. TAG (1-16:0, 2-16:1, 3-18:0) transport, ER membrane-lipid particle (reversible)
   triglyceride (1-16:0, 2-16:1, 3-18:0) [lipid particle] -> triglyceride (1-16:0, 2-16:1, 3-18:0) [endoplasmic reticulum membrane]

4059. TAG (1-16:0, 2-16:1, 3-18:1) transport, ER membrane-lipid particle
   triglyceride (1-16:0, 2-16:1, 3-18:1) [endoplasmic reticulum membrane] -> triglyceride (1-16:0, 2-16:1, 3-18:1) [lipid particle]

4060. TAG (1-16:0, 2-16:1, 3-18:1) transport, ER membrane-lipid particle (reversible)
   triglyceride (1-16:0, 2-16:1, 3-18:1) [lipid particle] -> triglyceride (1-16:0, 2-16:1, 3-18:1) [endoplasmic reticulum membrane]

4061. TAG (1-16:1, 2-16:1, 3-16:0) transport, ER membrane-lipid particle
   triglyceride (1-16:1, 2-16:1, 3-16:0) [endoplasmic reticulum membrane] -> triglyceride (1-16:1, 2-16:1, 3-16:0) [lipid particle]

4062. TAG (1-16:1, 2-16:1, 3-16:0) transport, ER membrane-lipid particle (reversible)
   triglyceride (1-16:1, 2-16:1, 3-16:0) [lipid particle] -> triglyceride (1-16:1, 2-16:1, 3-16:0) [endoplasmic reticulum membrane]

4063. TAG (1-16:1, 2-16:1, 3-16:1) transport, ER membrane-lipid particle
   triglyceride (1-16:1, 2-16:1, 3-16:1) [endoplasmic reticulum membrane] -> triglyceride (1-16:1, 2-16:1, 3-16:1) [lipid particle]

4064. TAG (1-16:1, 2-16:1, 3-16:1) transport, ER membrane-lipid particle (reversible)
   triglyceride (1-16:1, 2-16:1, 3-16:1) [lipid particle] -> triglyceride (1-16:1, 2-16:1, 3-16:1) [endoplasmic reticulum membrane]

4065. TAG (1-16:1, 2-16:1, 3-18:0) transport, ER membrane-lipid particle
   triglyceride (1-16:1, 2-16:1, 3-18:0) [endoplasmic reticulum membrane] -> triglyceride (1-16:1, 2-16:1, 3-18:0) [lipid particle]

4066. TAG (1-16:1, 2-16:1, 3-18:0) transport, ER membrane-lipid particle (reversible)
   triglyceride (1-16:1, 2-16:1, 3-18:0) [lipid particle] -> triglyceride (1-16:1, 2-16:1, 3-18:0) [endoplasmic reticulum membrane]

4067. TAG (1-16:1, 2-16:1, 3-18:1) transport, ER membrane-lipid particle
   triglyceride (1-16:1, 2-16:1, 3-18:1) [endoplasmic reticulum membrane] -> triglyceride (1-16:1, 2-16:1, 3-18:1) [lipid particle]

4068. TAG (1-16:1, 2-16:1, 3-18:1) transport, ER membrane-lipid particle (reversible)
   triglyceride (1-16:1, 2-16:1, 3-18:1) [lipid particle] -> triglyceride (1-16:1, 2-16:1, 3-18:1) [endoplasmic reticulum membrane]

4069. TAG (1-18:0, 2-16:1, 3-16:0) transport, ER membrane-lipid particle
   triglyceride (1-18:0, 2-16:1, 3-16:0) [endoplasmic reticulum membrane] -> triglyceride (1-18:0, 2-16:1, 3-16:0) [lipid particle]

4070. TAG (1-18:0, 2-16:1, 3-16:0) transport, ER membrane-lipid particle (reversible)
   triglyceride (1-18:0, 2-16:1, 3-16:0) [lipid particle] -> triglyceride (1-18:0, 2-16:1, 3-16:0) [endoplasmic reticulum membrane]

4071. TAG (1-18:0, 2-16:1, 3-16:1) transport, ER membrane-lipid particle
   triglyceride (1-18:0, 2-16:1, 3-16:1) [endoplasmic reticulum membrane] -> triglyceride (1-18:0, 2-16:1, 3-16:1) [lipid particle]

4072. TAG (1-18:0, 2-16:1, 3-16:1) transport, ER membrane-lipid particle (reversible)
   triglyceride (1-18:0, 2-16:1, 3-16:1) [lipid particle] -> triglyceride (1-18:0, 2-16:1, 3-16:1) [endoplasmic reticulum membrane]

4073. TAG (1-18:0, 2-16:1, 3-18:0) transport, ER membrane-lipid particle
   triglyceride (1-18:0, 2-16:1, 3-18:0) [endoplasmic reticulum membrane] -> triglyceride (1-18:0, 2-16:1, 3-18:0) [lipid particle]

4074. TAG (1-18:0, 2-16:1, 3-18:0) transport, ER membrane-lipid particle (reversible)
   triglyceride (1-18:0, 2-16:1, 3-18:0) [lipid particle] -> triglyceride (1-18:0, 2-16:1, 3-18:0) [endoplasmic reticulum membrane]

4075. TAG (1-18:0, 2-16:1, 3-18:1) transport, ER membrane-lipid particle
   triglyceride (1-18:0, 2-16:1, 3-18:1) [endoplasmic reticulum membrane] -> triglyceride (1-18:0, 2-16:1, 3-18:1) [lipid particle]

4076. TAG (1-18:0, 2-16:1, 3-18:1) transport, ER membrane-lipid particle (reversible)
   triglyceride (1-18:0, 2-16:1, 3-18:1) [lipid particle] -> triglyceride (1-18:0, 2-16:1, 3-18:1) [endoplasmic reticulum membrane]

4077. TAG (1-18:1, 2-16:1, 3-16:0) transport, ER membrane-lipid particle
   triglyceride (1-18:1, 2-16:1, 3-16:0) [endoplasmic reticulum membrane] -> triglyceride (1-18:1, 2-16:1, 3-16:0) [lipid particle]

4078. TAG (1-18:1, 2-16:1, 3-16:0) transport, ER membrane-lipid particle (reversible)
   triglyceride (1-18:1, 2-16:1, 3-16:0) [lipid particle] -> triglyceride (1-18:1, 2-16:1, 3-16:0) [endoplasmic reticulum membrane]

4079. TAG (1-18:1, 2-16:1, 3-16:1) transport, ER membrane-lipid particle
   triglyceride (1-18:1, 2-16:1, 3-16:1) [endoplasmic reticulum membrane] -> triglyceride (1-18:1, 2-16:1, 3-16:1) [lipid particle]

4080. TAG (1-18:1, 2-16:1, 3-16:1) transport, ER membrane-lipid particle (reversible)
   triglyceride (1-18:1, 2-16:1, 3-16:1) [lipid particle] -> triglyceride (1-18:1, 2-16:1, 3-16:1) [endoplasmic reticulum membrane]

4081. TAG (1-18:1, 2-16:1, 3-18:0) transport, ER membrane-lipid particle
   triglyceride (1-18:1, 2-16:1, 3-18:0) [endoplasmic reticulum membrane] -> triglyceride (1-18:1, 2-16:1, 3-18:0) [lipid particle]

4082. TAG (1-18:1, 2-16:1, 3-18:0) transport, ER membrane-lipid particle (reversible)
   triglyceride (1-18:1, 2-16:1, 3-18:0) [lipid particle] -> triglyceride (1-18:1, 2-16:1, 3-18:0) [endoplasmic reticulum membrane]

4083. TAG (1-18:1, 2-16:1, 3-18:1) transport, ER membrane-lipid particle
   triglyceride (1-18:1, 2-16:1, 3-18:1) [endoplasmic reticulum membrane] -> triglyceride (1-18:1, 2-16:1, 3-18:1) [lipid particle]

4084. TAG (1-18:1, 2-16:1, 3-18:1) transport, ER membrane-lipid particle (reversible)
   triglyceride (1-18:1, 2-16:1, 3-18:1) [lipid particle] -> triglyceride (1-18:1, 2-16:1, 3-18:1) [endoplasmic reticulum membrane]

4085. TAG (1-16:0, 2-18:1, 3-16:0) transport, ER membrane-lipid particle
   triglyceride (1-16:0, 2-18:1, 3-16:0) [endoplasmic reticulum membrane] -> triglyceride (1-16:0, 2-18:1, 3-16:0) [lipid particle]

4086. TAG (1-16:0, 2-18:1, 3-16:0) transport, ER membrane-lipid particle (reversible)
   triglyceride (1-16:0, 2-18:1, 3-16:0) [lipid particle] -> triglyceride (1-16:0, 2-18:1, 3-16:0) [endoplasmic reticulum membrane]

4087. TAG (1-16:0, 2-18:1, 3-16:1) transport, ER membrane-lipid particle
   triglyceride (1-16:0, 2-18:1, 3-16:1) [endoplasmic reticulum membrane] -> triglyceride (1-16:0, 2-18:1, 3-16:1) [lipid particle]

4088. TAG (1-16:0, 2-18:1, 3-16:1) transport, ER membrane-lipid particle (reversible)
   triglyceride (1-16:0, 2-18:1, 3-16:1) [lipid particle] -> triglyceride (1-16:0, 2-18:1, 3-16:1) [endoplasmic reticulum membrane]

4089. TAG (1-16:0, 2-18:1, 3-18:0) transport, ER membrane-lipid particle
   triglyceride (1-16:0, 2-18:1, 3-18:0) [endoplasmic reticulum membrane] -> triglyceride (1-16:0, 2-18:1, 3-18:0) [lipid particle]

4090. TAG (1-16:0, 2-18:1, 3-18:0) transport, ER membrane-lipid particle (reversible)
   triglyceride (1-16:0, 2-18:1, 3-18:0) [lipid particle] -> triglyceride (1-16:0, 2-18:1, 3-18:0) [endoplasmic reticulum membrane]

4091. TAG (1-16:0, 2-18:1, 3-18:1) transport, ER membrane-lipid particle
   triglyceride (1-16:0, 2-18:1, 3-18:1) [endoplasmic reticulum membrane] -> triglyceride (1-16:0, 2-18:1, 3-18:1) [lipid particle]

4092. TAG (1-16:0, 2-18:1, 3-18:1) transport, ER membrane-lipid particle (reversible)
   triglyceride (1-16:0, 2-18:1, 3-18:1) [lipid particle] -> triglyceride (1-16:0, 2-18:1, 3-18:1) [endoplasmic reticulum membrane]

4093. TAG (1-16:1, 2-18:1, 3-16:0) transport, ER membrane-lipid particle
   triglyceride (1-16:1, 2-18:1, 3-16:0) [endoplasmic reticulum membrane] -> triglyceride (1-16:1, 2-18:1, 3-16:0) [lipid particle]

4094. TAG (1-16:1, 2-18:1, 3-16:0) transport, ER membrane-lipid particle (reversible)
   triglyceride (1-16:1, 2-18:1, 3-16:0) [lipid particle] -> triglyceride (1-16:1, 2-18:1, 3-16:0) [endoplasmic reticulum membrane]

4095. TAG (1-16:1, 2-18:1, 3-16:1) transport, ER membrane-lipid particle
   triglyceride (1-16:1, 2-18:1, 3-16:1) [endoplasmic reticulum membrane] -> triglyceride (1-16:1, 2-18:1, 3-16:1) [lipid particle]

4096. TAG (1-16:1, 2-18:1, 3-16:1) transport, ER membrane-lipid particle (reversible)
   triglyceride (1-16:1, 2-18:1, 3-16:1) [lipid particle] -> triglyceride (1-16:1, 2-18:1, 3-16:1) [endoplasmic reticulum membrane]

4097. TAG (1-16:1, 2-18:1, 3-18:0) transport, ER membrane-lipid particle
   triglyceride (1-16:1, 2-18:1, 3-18:0) [endoplasmic reticulum membrane] -> triglyceride (1-16:1, 2-18:1, 3-18:0) [lipid particle]

4098. TAG (1-16:1, 2-18:1, 3-18:0) transport, ER membrane-lipid particle (reversible)
   triglyceride (1-16:1, 2-18:1, 3-18:0) [lipid particle] -> triglyceride (1-16:1, 2-18:1, 3-18:0) [endoplasmic reticulum membrane]

4099. TAG (1-16:1, 2-18:1, 3-18:1) transport, ER membrane-lipid particle
   triglyceride (1-16:1, 2-18:1, 3-18:1) [endoplasmic reticulum membrane] -> triglyceride (1-16:1, 2-18:1, 3-18:1) [lipid particle]

4100. TAG (1-16:1, 2-18:1, 3-18:1) transport, ER membrane-lipid particle (reversible)
   triglyceride (1-16:1, 2-18:1, 3-18:1) [lipid particle] -> triglyceride (1-16:1, 2-18:1, 3-18:1) [endoplasmic reticulum membrane]

4101. TAG (1-18:0, 2-18:1, 3-16:0) transport, ER membrane-lipid particle
   triglyceride (1-18:0, 2-18:1, 3-16:0) [endoplasmic reticulum membrane] -> triglyceride (1-18:0, 2-18:1, 3-16:0) [lipid particle]

4102. TAG (1-18:0, 2-18:1, 3-16:0) transport, ER membrane-lipid particle (reversible)
   triglyceride (1-18:0, 2-18:1, 3-16:0) [lipid particle] -> triglyceride (1-18:0, 2-18:1, 3-16:0) [endoplasmic reticulum membrane]

4103. TAG (1-18:0, 2-18:1, 3-16:1) transport, ER membrane-lipid particle
   triglyceride (1-18:0, 2-18:1, 3-16:1) [endoplasmic reticulum membrane] -> triglyceride (1-18:0, 2-18:1, 3-16:1) [lipid particle]

4104. TAG (1-18:0, 2-18:1, 3-16:1) transport, ER membrane-lipid particle (reversible)
   triglyceride (1-18:0, 2-18:1, 3-16:1) [lipid particle] -> triglyceride (1-18:0, 2-18:1, 3-16:1) [endoplasmic reticulum membrane]

4105. TAG (1-18:0, 2-18:1, 3-18:0) transport, ER membrane-lipid particle
   triglyceride (1-18:0, 2-18:1, 3-18:0) [endoplasmic reticulum membrane] -> triglyceride (1-18:0, 2-18:1, 3-18:0) [lipid particle]

4106. TAG (1-18:0, 2-18:1, 3-18:0) transport, ER membrane-lipid particle (reversible)
   triglyceride (1-18:0, 2-18:1, 3-18:0) [lipid particle] -> triglyceride (1-18:0, 2-18:1, 3-18:0) [endoplasmic reticulum membrane]

4107. TAG (1-18:0, 2-18:1, 3-18:1) transport, ER membrane-lipid particle
   triglyceride (1-18:0, 2-18:1, 3-18:1) [endoplasmic reticulum membrane] -> triglyceride (1-18:0, 2-18:1, 3-18:1) [lipid particle]

4108. TAG (1-18:0, 2-18:1, 3-18:1) transport, ER membrane-lipid particle (reversible)
   triglyceride (1-18:0, 2-18:1, 3-18:1) [lipid particle] -> triglyceride (1-18:0, 2-18:1, 3-18:1) [endoplasmic reticulum membrane]

4109. TAG (1-18:1, 2-18:1, 3-16:0) transport, ER membrane-lipid particle
   triglyceride (1-18:1, 2-18:1, 3-16:0) [endoplasmic reticulum membrane] -> triglyceride (1-18:1, 2-18:1, 3-16:0) [lipid particle]

4110. TAG (1-18:1, 2-18:1, 3-16:0) transport, ER membrane-lipid particle (reversible)
   triglyceride (1-18:1, 2-18:1, 3-16:0) [lipid particle] -> triglyceride (1-18:1, 2-18:1, 3-16:0) [endoplasmic reticulum membrane]

4111. TAG (1-18:1, 2-18:1, 3-16:1) transport, ER membrane-lipid particle
   triglyceride (1-18:1, 2-18:1, 3-16:1) [endoplasmic reticulum membrane] -> triglyceride (1-18:1, 2-18:1, 3-16:1) [lipid particle]

4112. TAG (1-18:1, 2-18:1, 3-16:1) transport, ER membrane-lipid particle (reversible)
   triglyceride (1-18:1, 2-18:1, 3-16:1) [lipid particle] -> triglyceride (1-18:1, 2-18:1, 3-16:1) [endoplasmic reticulum membrane]

4113. TAG (1-18:1, 2-18:1, 3-18:0) transport, ER membrane-lipid particle
   triglyceride (1-18:1, 2-18:1, 3-18:0) [endoplasmic reticulum membrane] -> triglyceride (1-18:1, 2-18:1, 3-18:0) [lipid particle]

4114. TAG (1-18:1, 2-18:1, 3-18:0) transport, ER membrane-lipid particle (reversible)
   triglyceride (1-18:1, 2-18:1, 3-18:0) [lipid particle] -> triglyceride (1-18:1, 2-18:1, 3-18:0) [endoplasmic reticulum membrane]

4115. TAG (1-18:1, 2-18:1, 3-18:1) transport, ER membrane-lipid particle
   triglyceride (1-18:1, 2-18:1, 3-18:1) [endoplasmic reticulum membrane] -> triglyceride (1-18:1, 2-18:1, 3-18:1) [lipid particle]

4116. TAG (1-18:1, 2-18:1, 3-18:1) transport, ER membrane-lipid particle (reversible)
   triglyceride (1-18:1, 2-18:1, 3-18:1) [lipid particle] -> triglyceride (1-18:1, 2-18:1, 3-18:1) [endoplasmic reticulum membrane]

4117. ergosteryl palmitoleate transport, ER membrane-lipid particle
   ergosteryl palmitoleate [endoplasmic reticulum membrane] -> ergosteryl palmitoleate [lipid particle]

4118. ergosteryl palmitoleate transport, ER membrane-lipid particle (reversible)
   ergosteryl palmitoleate [lipid particle] -> ergosteryl palmitoleate [endoplasmic reticulum membrane]

4119. ergosteryl oleate transport, ER membrane-lipid particle
   ergosteryl oleate [endoplasmic reticulum membrane] -> ergosteryl oleate [lipid particle]

4120. ergosteryl oleate transport, ER membrane-lipid particle (reversible)
   ergosteryl oleate [lipid particle] -> ergosteryl oleate [endoplasmic reticulum membrane]

4121. episteryl palmitoleate transport, ER membrane-lipid particle
   episteryl palmitoleate [endoplasmic reticulum membrane] -> episteryl palmitoleate [lipid particle]

4122. episteryl palmitoleate transport, ER membrane-lipid particle (reversible)
   episteryl palmitoleate [lipid particle] -> episteryl palmitoleate [endoplasmic reticulum membrane]

4123. episteryl oleate transport, ER membrane-lipid particle
   episteryl oleate [endoplasmic reticulum membrane] -> episteryl oleate [lipid particle]

4124. episteryl oleate transport, ER membrane-lipid particle (reversible)
   episteryl oleate [lipid particle] -> episteryl oleate [endoplasmic reticulum membrane]

4125. fecosteryl palmitoleate transport, ER membrane-lipid particle
   fecosteryl palmitoleate [endoplasmic reticulum membrane] -> fecosteryl palmitoleate [lipid particle]

4126. fecosteryl palmitoleate transport, ER membrane-lipid particle (reversible)
   fecosteryl palmitoleate [lipid particle] -> fecosteryl palmitoleate [endoplasmic reticulum membrane]

4127. fecosteryl oleate transport, ER membrane-lipid particle
   fecosteryl oleate [endoplasmic reticulum membrane] -> fecosteryl oleate [lipid particle]

4128. fecosteryl oleate transport, ER membrane-lipid particle (reversible)
   fecosteryl oleate [lipid particle] -> fecosteryl oleate [endoplasmic reticulum membrane]

4129. lanosteryl palmitoleate transport, ER membrane-lipid particle
   lanosteryl palmitoleate [endoplasmic reticulum membrane] -> lanosteryl palmitoleate [lipid particle]

4130. lanosteryl palmitoleate transport, ER membrane-lipid particle (reversible)
   lanosteryl palmitoleate [lipid particle] -> lanosteryl palmitoleate [endoplasmic reticulum membrane]

4131. lanosteryl oleate transport, ER membrane-lipid particle
   lanosteryl oleate [endoplasmic reticulum membrane] -> lanosteryl oleate [lipid particle]

4132. lanosteryl oleate transport, ER membrane-lipid particle (reversible)
   lanosteryl oleate [lipid particle] -> lanosteryl oleate [endoplasmic reticulum membrane]

4133. zymosteryl palmitoleate transport, ER membrane-lipid particle
   zymosteryl palmitoleate [endoplasmic reticulum membrane] -> zymosteryl palmitoleate [lipid particle]

4134. zymosteryl palmitoleate transport, ER membrane-lipid particle (reversible)
   zymosteryl palmitoleate [lipid particle] -> zymosteryl palmitoleate [endoplasmic reticulum membrane]

4135. zymosteryl palmitoleate transport, ER membrane-cell envelope
   zymosteryl palmitoleate [endoplasmic reticulum membrane] -> zymosteryl palmitoleate [cell envelope]

4136. zymosteryl palmitoleate transport, ER membrane-cell envelope (reversible)
   zymosteryl palmitoleate [cell envelope] -> zymosteryl palmitoleate [endoplasmic reticulum membrane]

4137. zymosteryl oleate transport, ER membrane-lipid particle
   zymosteryl oleate [endoplasmic reticulum membrane] -> zymosteryl oleate [lipid particle]

4138. zymosteryl oleate transport, ER membrane-lipid particle (reversible)
   zymosteryl oleate [lipid particle] -> zymosteryl oleate [endoplasmic reticulum membrane]

4139. zymosteryl oleate transport, ER membrane-cell envelope
   zymosteryl oleate [endoplasmic reticulum membrane] -> zymosteryl oleate [cell envelope]

4140. zymosteryl oleate transport, ER membrane-cell envelope (reversible)
   zymosteryl oleate [cell envelope] -> zymosteryl oleate [endoplasmic reticulum membrane]

4141. 1-acylglycerophosphocholine (16:0) transport, ER membrane-lipid particle
   1-acylglycerophosphocholine (16:0) [endoplasmic reticulum membrane] -> 1-acylglycerophosphocholine (16:0) [lipid particle]

4142. 1-acylglycerophosphocholine (16:0) transport, ER membrane-lipid particle (reversible)
   1-acylglycerophosphocholine (16:0) [lipid particle] -> 1-acylglycerophosphocholine (16:0) [endoplasmic reticulum membrane]

4143. 1-acylglycerophosphocholine (16:1) transport, ER membrane-lipid particle
   1-acylglycerophosphocholine (16:1) [endoplasmic reticulum membrane] -> 1-acylglycerophosphocholine (16:1) [lipid particle]

4144. 1-acylglycerophosphocholine (16:1) transport, ER membrane-lipid particle (reversible)
   1-acylglycerophosphocholine (16:1) [lipid particle] -> 1-acylglycerophosphocholine (16:1) [endoplasmic reticulum membrane]

4145. 1-acylglycerophosphocholine (18:0) transport, ER membrane-lipid particle
   1-acylglycerophosphocholine (18:0) [endoplasmic reticulum membrane] -> 1-acylglycerophosphocholine (18:0) [lipid particle]

4146. 1-acylglycerophosphocholine (18:0) transport, ER membrane-lipid particle (reversible)
   1-acylglycerophosphocholine (18:0) [lipid particle] -> 1-acylglycerophosphocholine (18:0) [endoplasmic reticulum membrane]

4147. 1-acylglycerophosphocholine (18:1) transport, ER membrane-lipid particle
   1-acylglycerophosphocholine (18:1) [endoplasmic reticulum membrane] -> 1-acylglycerophosphocholine (18:1) [lipid particle]

4148. 1-acylglycerophosphocholine (18:1) transport, ER membrane-lipid particle (reversible)
   1-acylglycerophosphocholine (18:1) [lipid particle] -> 1-acylglycerophosphocholine (18:1) [endoplasmic reticulum membrane]

4149. 1-acylglycerophosphoethanolamine (16:0) transport, ER membrane-lipid particle
   1-acylglycerophosphoethanolamine (16:0) [endoplasmic reticulum membrane] -> 1-acylglycerophosphoethanolamine (16:0) [lipid particle]

4150. 1-acylglycerophosphoethanolamine (16:0) transport, ER membrane-lipid particle (reversible)
   1-acylglycerophosphoethanolamine (16:0) [lipid particle] -> 1-acylglycerophosphoethanolamine (16:0) [endoplasmic reticulum membrane]

4151. 1-acylglycerophosphoethanolamine (16:1) transport, ER membrane-lipid particle
   1-acylglycerophosphoethanolamine (16:1) [endoplasmic reticulum membrane] -> 1-acylglycerophosphoethanolamine (16:1) [lipid particle]

4152. 1-acylglycerophosphoethanolamine (16:1) transport, ER membrane-lipid particle (reversible)
   1-acylglycerophosphoethanolamine (16:1) [lipid particle] -> 1-acylglycerophosphoethanolamine (16:1) [endoplasmic reticulum membrane]

4153. 1-acylglycerophosphoethanolamine (18:0) transport, ER membrane-lipid particle
   1-acylglycerophosphoethanolamine (18:0) [endoplasmic reticulum membrane] -> 1-acylglycerophosphoethanolamine (18:0) [lipid particle]

4154. 1-acylglycerophosphoethanolamine (18:0) transport, ER membrane-lipid particle (reversible)
   1-acylglycerophosphoethanolamine (18:0) [lipid particle] -> 1-acylglycerophosphoethanolamine (18:0) [endoplasmic reticulum membrane]

4155. 1-acylglycerophosphoethanolamine (18:1) transport, ER membrane-lipid particle
   1-acylglycerophosphoethanolamine (18:1) [endoplasmic reticulum membrane] -> 1-acylglycerophosphoethanolamine (18:1) [lipid particle]

4156. 1-acylglycerophosphoethanolamine (18:1) transport, ER membrane-lipid particle (reversible)
   1-acylglycerophosphoethanolamine (18:1) [lipid particle] -> 1-acylglycerophosphoethanolamine (18:1) [endoplasmic reticulum membrane]

4157. Probable ATP-dependent permease
   cholesterol [endoplasmic reticulum] -> cholesterol [endoplasmic reticulum membrane]
   Genes: ADP1
   Note: NOTES: added after new annotation (PR #142)

4158. Probable ATP-dependent permease (reversible)
   cholesterol [endoplasmic reticulum membrane] -> cholesterol [endoplasmic reticulum]
   Genes: ADP1
   Note: NOTES: added after new annotation (PR #142)

4159. Zinc transporter YKE4
   Zn(2+) [cytoplasm] -> Zn(2+) [endoplasmic reticulum]
   Genes: YKE4
   Note: NOTES: added after new annotation (PR #142)

4160. Zinc transporter YKE4 (reversible)
   Zn(2+) [endoplasmic reticulum] -> Zn(2+) [cytoplasm]
   Genes: YKE4
   Note: NOTES: added after new annotation (PR #142)

4161. Zn(2+) transport (reversible)
   H+ [cytoplasm] + Zn(2+) [cytoplasm] -> H+ [extracellular] + Zn(2+) [extracellular]
   Genes: ZRT1 or ZRT2
   Note: NOTES:added for BiomassUpdate (PR #174)

4162. Zn(2+) transport
   H+ [extracellular] + Zn(2+) [extracellular] -> H+ [cytoplasm] + Zn(2+) [cytoplasm]
   Genes: ZRT1 or ZRT2
   Note: NOTES:added for BiomassUpdate (PR #174)

4163. Zinc transporter YKE4
   Zn(2+) [mitochondrion] -> Zn(2+) [vacuole]
   Genes: ZRC1 or COT1
   Note: NOTES: added after new annotation (PR #142)

4164. Zinc transporter YKE4 (reversible)
   Zn(2+) [vacuole] -> Zn(2+) [mitochondrion]
   Genes: ZRC1 or COT1
   Note: NOTES: added after new annotation (PR #142)

4165. Magnesium transporter MRS2, mitochondrial (RNA-splicing protein MRS2)
   Mg(2+) [cytoplasm] -> Mg(2+) [mitochondrion]
   Genes: MRS2 or MFM1
   Note: NOTES: added after new annotation (PR #142)

4166. Magnesium transporter MRS2, mitochondrial (RNA-splicing protein MRS2) (reversible)
   Mg(2+) [mitochondrion] -> Mg(2+) [cytoplasm]
   Genes: MRS2 or MFM1
   Note: NOTES: added after new annotation (PR #142)

4167. Mg(2+) transport (reversible)
   H+ [cytoplasm] + Mg(2+) [cytoplasm] -> H+ [extracellular] + Mg(2+) [extracellular]
   Genes: HIP1 or ALR1
   Note: NOTES:added for BiomassUpdate (PR #174)

4168. Mg(2+) transport
   H+ [extracellular] + Mg(2+) [extracellular] -> H+ [cytoplasm] + Mg(2+) [cytoplasm]
   Genes: HIP1 or ALR1
   Note: NOTES:added for BiomassUpdate (PR #174)

4169. Iron-sulfur clusters transporter ATM1, mitochondrial
   ATP [mitochondrion] + H2O [mitochondrion] + porphyrin [mitochondrion] -> ADP [mitochondrion] + H+ [mitochondrion] + phosphate [mitochondrion] + porphyrin [cytoplasm]
   Genes: ATM1
   Note: NOTES: added after new annotation (PR #142)

4170. Iron-sulfur clusters transporter ATM1, mitochondrial (reversible)
   ADP [mitochondrion] + H+ [mitochondrion] + phosphate [mitochondrion] + porphyrin [cytoplasm] -> ATP [mitochondrion] + H2O [mitochondrion] + porphyrin [mitochondrion]
   Genes: ATM1
   Note: NOTES: added after new annotation (PR #142)

4171. glycerol 2-phosphate(2-) transport
   glycerol 2-phosphate(2-) [extracellular] -> glycerol 2-phosphate(2-) [cytoplasm]
   Note: NOTES: added after the Biolog update (PR #149); bigg:GLYC2Ptex;glycerol 2-phosphate(2-)_P Source | MetaNetX ID curated (PR #220)

4172. Glycerol-2-phosphate phosphohydrolase, EC 3.1.3.19
   H2O + glycerol 2-phosphate(2-) -> glycerol + phosphate  (cytoplasm)
   Note: NOTES: added after the Biolog update (PR #149); rhea:13105;glycerol 2-phosphate(2-)_P Source

4173. glycerol 2-phosphate(2-) transport (reversible)
   glycerol 2-phosphate(2-) [cytoplasm] -> glycerol 2-phosphate(2-) [extracellular]
   Note: NOTES: added after the Biolog update (PR #149); bigg:GLYC2Ptex;glycerol 2-phosphate(2-)_P Source | MetaNetX ID curated (PR #220)

4174. L-Threonine phosphate transport in via proton symport
   H+ [extracellular] + O-phospho-L-threonine [extracellular] -> H+ [cytoplasm] + O-phospho-L-threonine [cytoplasm]
   Note: NOTES: added after the Biolog update (PR #149); seed:rxn11407;O-phospho-L-threonine_P Source

4175. acid phosphatase / phosphotransferase, EC 3.1.3.-
   H2O + O-phospho-L-threonine -> L-threonine + phosphate  (cytoplasm)
   Note: NOTES: added after the Biolog update (PR #149); rhea:30579;O-phospho-L-threonine_P Source

4176. L-Threonine phosphate transport in via proton symport (reversible)
   H+ [cytoplasm] + O-phospho-L-threonine [cytoplasm] -> H+ [extracellular] + O-phospho-L-threonine [extracellular]
   Note: NOTES: added after the Biolog update (PR #149); seed:rxn11407;O-phospho-L-threonine_P Source

4177. alkaline phosphatase, EC 3.1.3.-
   H2O + guanosine 2'-monophosphate -> guanosine + phosphate  (cytoplasm)
   Note: NOTES: added after the Biolog update (PR #149); metacyc:RXN-14512;guanosine 2'-monophosphate_P Source

4178. Guanosine transport via proton symport
   H+ [extracellular] + guanosine 2'-monophosphate [extracellular] -> H+ [cytoplasm] + guanosine 2'-monophosphate [cytoplasm]
   Note: NOTES: added after the Biolog update (PR #149); guanosine 2'-monophosphate_P Source

4179. Guanosine transport via proton symport (reversible)
   H+ [cytoplasm] + guanosine 2'-monophosphate [cytoplasm] -> H+ [extracellular] + guanosine 2'-monophosphate [extracellular]
   Note: NOTES: added after the Biolog update (PR #149); guanosine 2'-monophosphate_P Source

4180. Guanosine 3'-phosphate phosphohydrolase, EC 3.1.3.6
   H2O + 3'-GMP -> guanosine + phosphate  (cytoplasm)
   Note: NOTES: added after the Biolog update (PR #149); rhea:27862;3'-GMP_P Source

4181. Guanosine transport via proton symport(for 3'-GMP)
   H+ [extracellular] + 3'-GMP [extracellular] -> H+ [cytoplasm] + 3'-GMP [cytoplasm]
   Note: NOTES: added after the Biolog update (PR #149); 3'-GMP_P Source

4182. Guanosine transport via proton symport(for 3'-GMP) (reversible)
   H+ [cytoplasm] + 3'-GMP [cytoplasm] -> H+ [extracellular] + 3'-GMP [extracellular]
   Note: NOTES: added after the Biolog update (PR #149); 3'-GMP_P Source

4183. 2-Phosphoglycolate transport in/out via proton symport
   H+ [extracellular] + 2-phosphoglycolate [extracellular] -> H+ [cytoplasm] + 2-phosphoglycolate [cytoplasm]
   Note: NOTES: added after the Biolog update (PR #149); seed:rxn05473;2-phosphoglycolate_P Source

4184. 2-phosphoglycolate phosphohydrolase, EC 3.1.3.18
   H2O + 2-phosphoglycolate -> phosphate + glycolate  (cytoplasm)
   Note: NOTES: added after the Biolog update (PR #149); rhea:14369;2-phosphoglycolate_P Source

4185. 2-Phosphoglycolate transport in/out via proton symport (reversible)
   H+ [cytoplasm] + 2-phosphoglycolate [cytoplasm] -> H+ [extracellular] + 2-phosphoglycolate [extracellular]
   Note: NOTES: added after the Biolog update (PR #149); seed:rxn05473;2-phosphoglycolate_P Source

4186. alkaline phosphatase, EC 3.1.3.-
   H2O + cysteamine S-phosphate -> phosphate + cysteamine  (cytoplasm)
   Note: NOTES: added after the Biolog update (PR #149); rhea:37251;cysteamine S-phosphate_P Source

4187. Cysteamine:oxygen oxidoreductase, EC 1.13.11.19
   oxygen + cysteamine -> H+ + hypotaurine  (cytoplasm)
   Note: NOTES: added after the Biolog update (PR #149); rhea:14409;cysteamine S-phosphate_P Source

4188. hypotaurine:NAD+ oxidoreductase, EC 1.8.1.3
   H2O + NAD + hypotaurine -> H+ + NADH + taurine  (cytoplasm)
   Note: NOTES: added after the Biolog update (PR #149); rhea:17385;cysteamine S-phosphate_P Source

4189. Cysteamine transport via proton antiport (reversible)
   H+ [cytoplasm] + cysteamine [cytoplasm] -> H+ [extracellular] + cysteamine [extracellular]
   Note: NOTES: added after the Biolog update (PR #149); seed:rxn12622;cysteamine S-phosphate_P Source

4190. Cysteamine transport via proton antiport
   H+ [extracellular] + cysteamine [extracellular] -> H+ [cytoplasm] + cysteamine [cytoplasm]
   Note: NOTES: added after the Biolog update (PR #149); seed:rxn12622;cysteamine S-phosphate_P Source

4191. cysteamine S-phosphate transport via proton symport
   cysteamine S-phosphate [extracellular] -> cysteamine S-phosphate [cytoplasm]
   Note: NOTES: added after the Biolog update (PR #149); cysteamine S-phosphate_P Source

4192. cysteamine S-phosphate transport via proton symport (reversible)
   cysteamine S-phosphate [cytoplasm] -> cysteamine S-phosphate [extracellular]
   Note: NOTES: added after the Biolog update (PR #149); cysteamine S-phosphate_P Source

4193. alkaline phosphatase, EC 3.1.3.-
   H2O + uridine 2'-phosphate -> phosphate + uridine  (cytoplasm)
   Note: NOTES: added after the Biolog update (PR #149); rhea:37355;uridine 2'-phosphate_P Source

4194. Uridine 2'-phosphate transport in via proton symport
   H+ [extracellular] + uridine 2'-phosphate [extracellular] -> H+ [cytoplasm] + uridine 2'-phosphate [cytoplasm]
   Note: NOTES: added after the Biolog update (PR #149); seed:rxn11403;uridine 2'-phosphate_P Source

4195. Uridine 2'-phosphate transport in via proton symport (reversible)
   H+ [cytoplasm] + uridine 2'-phosphate [cytoplasm] -> H+ [extracellular] + uridine 2'-phosphate [extracellular]
   Note: NOTES: added after the Biolog update (PR #149); seed:rxn11403;uridine 2'-phosphate_P Source

4196. Uridine 3'-monophosphate phosphohydrolase, EC 3.1.3.6
   H2O + 3'-UMP -> phosphate + uridine  (cytoplasm)
   Note: NOTES: added after the Biolog update (PR #149); rhea:27890;3'-UMP_P Source

4197. 3'-UMP transport in via proton symport
   H+ [extracellular] + 3'-UMP [extracellular] -> H+ [cytoplasm] + 3'-UMP [cytoplasm]
   Note: NOTES: added after the Biolog update (PR #149); seed:rxn05480;3'-UMP_P Source

4198. 3'-UMP transport in via proton symport (reversible)
   H+ [cytoplasm] + 3'-UMP [cytoplasm] -> H+ [extracellular] + 3'-UMP [extracellular]
   Note: NOTES: added after the Biolog update (PR #149); seed:rxn05480;3'-UMP_P Source

4199. Gly-Met transport via proton symport
   H+ [extracellular] + Gly-Met [extracellular] -> H+ [cytoplasm] + Gly-Met [cytoplasm]
   Genes: DAL5 or PTR2
   Note: NOTES: added after the Biolog update (PR #149); seed:rxn12552;Gly-Met_N Source

4200. Gly-Met transport via proton symport
   H+ [cytoplasm] + Gly-Met [cytoplasm] -> H+ [vacuole] + Gly-Met [vacuole]
   Note: NOTES: added after the Biolog update (PR #149); seed:rxn12552;Gly-Met_N Source

4201. dipeptidase, EC 3.4.13.18
   H2O + Gly-Met -> L-methionine + L-glycine  (vacuole)
   Note: NOTES: added after the Biolog update (PR #149); rhea:37323;Gly-Met_N Source

4202. Gly-Met transport via proton symport (reversible)
   H+ [vacuole] + Gly-Met [vacuole] -> H+ [cytoplasm] + Gly-Met [cytoplasm]
   Note: NOTES: added after the Biolog update (PR #149); seed:rxn12552;Gly-Met_N Source

4203. Gly-Met transport via proton symport (reversible)
   H+ [cytoplasm] + Gly-Met [cytoplasm] -> H+ [extracellular] + Gly-Met [extracellular]
   Genes: DAL5 or PTR2
   Note: NOTES: added after the Biolog update (PR #149); seed:rxn12552;Gly-Met_N Source

4204. R07420
   N-phosphocreatine -> phosphate + creatinine  (cytoplasm)
   Note: NOTES: added after the Biolog update (PR #149); seed:rxn05129;N-phosphocreatine_P Source

4205. creatinine transport (reversible)
   H+ [cytoplasm] + creatinine [cytoplasm] -> H+ [extracellular] + creatinine [extracellular]
   Note: NOTES: added after the Biolog update (PR #149); N-phosphocreatine_P Source

4206. creatinine transport
   H+ [extracellular] + creatinine [extracellular] -> H+ [cytoplasm] + creatinine [cytoplasm]
   Note: NOTES: added after the Biolog update (PR #149); N-phosphocreatine_P Source

4207. N-phosphocreatine transport
   H+ [extracellular] + N-phosphocreatine [extracellular] -> H+ [cytoplasm] + N-phosphocreatine [cytoplasm]
   Note: NOTES: added after the Biolog update (PR #149); N-phosphocreatine_P Source

4208. N-phosphocreatine transport (reversible)
   H+ [cytoplasm] + N-phosphocreatine [cytoplasm] -> H+ [extracellular] + N-phosphocreatine [extracellular]
   Note: NOTES: added after the Biolog update (PR #149); N-phosphocreatine_P Source

4209. acid phosphatase / phosphotransferase
   H2O + O(4)-phospho-L-tyrosine -> L-tyrosine + phosphate  (cytoplasm)
   Note: NOTES: added after the Biolog update (PR #149); rhea:30863;O(4)-phospho-L-tyrosine_P Source